SRR22360832_bin.23 (ParkinsonLab/Chicken_microbiome): purine deoxyribonucleosides degradation I
Organism: Candidatus Scatosoma pullistercoris
13 reactions and 2 genes.

1. Adenosine aminohydrolase, EC 3.5.4.4
   H2O + H+ + Adenosine -> NH3 + Inosine  (cytosol)

2. inosine:phosphate alpha-D-ribosyltransferase, EC 2.4.2.1
   Phosphate + Inosine <-> Ribose 1-phosphate + HYXN  (cytosol)
   Genes: k141_249701_2134_2823

3. Deoxyinosine:orthophosphate ribosyltransferase, EC 2.4.2.2, 2.4.2.4
   Phosphate + Deoxyinosine <-> deoxyribose-1-phosphate + HYXN  (cytosol)
   Genes: k141_249701_5040_6236 or k141_249701_2134_2823

4. Deoxyguanosine:orthophosphate ribosyltransferase, EC 2.4.2.2, 2.4.2.4
   Phosphate + Deoxyguanosine <-> deoxyribose-1-phosphate + Guanine  (cytosol)
   Genes: k141_249701_5040_6236 or k141_249701_2134_2823

5. guanosine:phosphate alpha-D-ribosyltransferase, EC 2.4.2.1
   Phosphate + Guanosine <-> Ribose 1-phosphate + Guanine  (cytosol)
   Genes: k141_249701_2134_2823

6. Adenosine:phosphate alpha-D-ribosyltransferase, EC 2.4.2.1
   Phosphate + Adenosine <-> Ribose 1-phosphate + Adenine  (cytosol)
   Genes: k141_249701_2134_2823

7. Deoxyadenosine:orthophosphate ribosyltransferase, EC 2.4.2.1
   Phosphate + Deoxyadenosine <-> Adenine + deoxyribose-1-phosphate  (cytosol)
   Genes: k141_249701_2134_2823

8. deoxyuridine:orthophosphate 2-deoxy-D-ribosyltransferase, EC 2.4.2.2, 2.4.2.4
   Phosphate + Deoxyuridine <-> Uracil + deoxyribose-1-phosphate  (cytosol)
   Genes: k141_249701_5040_6236 or k141_249701_2134_2823

9. purine-nucleoside:phosphate ribosyltransferase, EC 2.4.2.1
   Phosphate + Nebularine <-> Ribose 1-phosphate + Purine  (cytosol)
   Genes: k141_249701_2134_2823

10. N-Ribosylnicotinamide:orthophosphate ribosyltransferase, EC 2.4.2.1
   Phosphate + N-Ribosylnicotinamide -> H+ + Ribose 1-phosphate + Nicotinamide  (cytosol)
   Genes: k141_249701_2134_2823

11. Nicotinate D-ribonucleoside:orthophosphate ribosyltransferase, EC 2.4.2.1
   Phosphate + Nicotinate D-ribonucleoside -> H+ + Ribose 1-phosphate + Niacin  (cytosol)
   Genes: k141_249701_2134_2823

12. Xanthosine:orthophosphate ribosyltransferase, EC 2.4.2.1
   Phosphate + Xanthosine -> Ribose 1-phosphate + XAN  (cytosol)
   Genes: k141_249701_2134_2823

13. Deoxyadenosine aminohydrolase, EC 3.5.4.4
   H2O + H+ + Deoxyadenosine -> NH3 + Deoxyinosine  (cytosol)

Genes: k141_249701_2134_2823, k141_249701_5040_6236